D-ribose degradation in Kazachstania africana CBS 2517

Class: Carbohydrate metabolism. Proteins placed by automatic annotation (unreviewed entries).

Sub-pathway: D-ribose 5-phosphate from beta-D-ribopyranose
Step 2 of 2: ribokinase (EC 2.7.1.15). Genes: KAFR0G00220 (KAFR_0G00220, H2AXF5)
  D-ribose + ATP = D-ribose 5-phosphate + ADP + H(+) [RHEA:13697]
